Peptidoglycan biosynthesis in Desulfitobacterium hafniense DCB-2

Class: Cell wall biogenesis. Proteins placed by automatic annotation (unreviewed entries).

Member: D-alanine--D-alanine ligase (EC 6.3.2.4). Genes: ddl (Dhaf_1664, B8FPP6), ddl (Dhaf_2721, B8FWD5)
  2 D-alanine + ATP = D-alanyl-D-alanine + ADP + phosphate + H(+) [RHEA:11224]
Member: UDP-N-acetylmuramate dehydrogenase (EC 1.3.1.98). Genes: murB (Dhaf_4061, B8FT55)
  UDP-N-acetyl-alpha-D-muramate + NADP(+) = UDP-N-acetyl-3-O-(1-carboxyvinyl)-alpha-D-glucosamine + NADPH + H(+) [RHEA:12248]
Member: glutamate racemase (EC 5.1.1.3). Genes: murI (Dhaf_4404, B8FVK7)
  L-glutamate = D-glutamate [RHEA:12813]
Member: UDP-N-acetylglucosamine 1-carboxyvinyltransferase (EC 2.5.1.7). Genes: murA (Dhaf_4060, B8FT54), murA (Dhaf_4788, B8FZ31)
  phosphoenolpyruvate + UDP-N-acetyl-alpha-D-glucosamine = UDP-N-acetyl-3-O-(1-carboxyvinyl)-alpha-D-glucosamine + phosphate [RHEA:18681]
Member: UDP-N-acetylmuramate--L-alanine ligase (EC 6.3.2.8). Genes: murC (Dhaf_0802, B8FWX9)
  UDP-N-acetyl-alpha-D-muramate + L-alanine + ATP = UDP-N-acetyl-alpha-D-muramoyl-L-alanine + ADP + phosphate + H(+) [RHEA:23372]
Member: UDP-N-acetylmuramoyl-L-alanyl-D-glutamate--2,6-diaminopimelate ligase (EC 6.3.2.13). Genes: murE (Dhaf_4068, B8FT61)
  UDP-N-acetyl-alpha-D-muramoyl-L-alanyl-D-glutamate + meso-2,6-diaminopimelate + ATP = UDP-N-acetyl-alpha-D-muramoyl-L-alanyl-gamma-D-glutamyl-meso-2,6-diaminopimelate + ADP + phosphate + H(+) [RHEA:23676]
Member: peptidoglycan glycosyltransferase (EC 2.4.99.28). Genes: rodA (Dhaf_4344, B8FUS9), Dhaf_0235 (B8G0N4), Dhaf_0378 (B8G1S2)
  [GlcNAc-(1->4)-Mur2Ac(oyl-L-Ala-gamma-D-Glu-L-Lys-D-Ala-D-Ala)](n)-di-trans,octa-cis-undecaprenyl diphosphate + beta-D-GlcNAc-(1->4)-Mur2Ac(oyl-L-Ala-gamma-D-Glu-L-Lys-D-Ala-D-Ala)-di-trans,octa-cis-undecaprenyl diphosphate = [GlcNAc-(1->4)-Mur2Ac(oyl-L-Ala-gamma-D-Glu-L-Lys-D-Ala-D-Ala)](n+1)-di-trans,octa-cis-undecaprenyl diphosphate + di-trans,octa-cis-undecaprenyl diphosphate + H(+) [RHEA:23708]
Member: UDP-N-acetylmuramoyl-tripeptide--D-alanyl-D-alanine ligase (EC 6.3.2.10). Genes: murF (Dhaf_1662, B8FPP4), murF (Dhaf_4067, B8FT60)
  D-alanyl-D-alanine + UDP-N-acetyl-alpha-D-muramoyl-L-alanyl-gamma-D-glutamyl-meso-2,6-diaminopimelate + ATP = UDP-N-acetyl-alpha-D-muramoyl-L-alanyl-gamma-D-glutamyl-meso-2,6-diaminopimeloyl-D-alanyl-D-alanine + ADP + phosphate + H(+) [RHEA:28374]
Member: lipid II isoglutaminyl synthase (glutamine-hydrolyzing) (EC 6.3.5.13); glutaminase (EC 3.5.1.2). Genes: gatD (Dhaf_1346, B8G284)
  beta-D-GlcNAc-(1->4)-Mur2Ac(oyl-L-Ala-gamma-D-Glu-L-Lys-D-Ala-D-Ala)-di-trans,octa-cis-undecaprenyl diphosphate + L-glutamine + ATP + H2O = beta-D-GlcNAc-(1->4)-Mur2Ac(oyl-L-Ala-D-isoglutaminyl-L-Lys-D-Ala-D-Ala)-di-trans,octa-cis-undecaprenyl diphosphate + L-glutamate + ADP + phosphate + H(+) [RHEA:57928]
  L-glutamine + H2O = L-glutamate + NH4(+) [RHEA:15889]
Member: lipid II isoglutaminyl synthase (glutamine-hydrolyzing) (EC 6.3.5.13). Genes: murT (Dhaf_1345, B8G283)
  beta-D-GlcNAc-(1->4)-Mur2Ac(oyl-L-Ala-gamma-D-Glu-L-Lys-D-Ala-D-Ala)-di-trans,octa-cis-undecaprenyl diphosphate + L-glutamine + ATP + H2O = beta-D-GlcNAc-(1->4)-Mur2Ac(oyl-L-Ala-D-isoglutaminyl-L-Lys-D-Ala-D-Ala)-di-trans,octa-cis-undecaprenyl diphosphate + L-glutamate + ADP + phosphate + H(+) [RHEA:57928]
  beta-D-GlcNAc-(1->4)-Mur2Ac(oyl-L-Ala-gamma-D-O-P-Glu-L-Lys-D-Ala-D-Ala)-di-trans,octa-cis-undecaprenyl diphosphate + NH4(+) = beta-D-GlcNAc-(1->4)-Mur2Ac(oyl-L-Ala-D-isoglutaminyl-L-Lys-D-Ala-D-Ala)-di-trans,octa-cis-undecaprenyl diphosphate + phosphate + H(+) [RHEA:57932]
  beta-D-GlcNAc-(1->4)-Mur2Ac(oyl-L-Ala-gamma-D-Glu-L-Lys-D-Ala-D-Ala)-di-trans,octa-cis-undecaprenyl diphosphate + ATP = beta-D-GlcNAc-(1->4)-Mur2Ac(oyl-L-Ala-gamma-D-O-P-Glu-L-Lys-D-Ala-D-Ala)-di-trans,octa-cis-undecaprenyl diphosphate + ADP [RHEA:59488]
Other members. Genes: Dhaf_3443 (B8FPM9), amj (Dhaf_1777, B8FQ09), Dhaf_3668 (B8FQZ8), murJ (Dhaf_4312, B8FUP7), Dhaf_0083 (B8FY47), amj (Dhaf_1254, B8G196)
